Organism: Algorimicrobium echini. Proteins placed by automatic annotation (unreviewed entries).

Sub-pathway: GMP from XMP (L-Gln route)
Step 1 of 1: GMP synthase (glutamine-hydrolyzing) (EC 6.3.5.2). Genes: guaA (SAMN04487989_107128, A0A1I5DC04)
  XMP + L-glutamine + ATP + H2O = GMP + L-glutamate + AMP + diphosphate + 2 H(+) [RHEA:11680]

Pathway: GMP biosynthesis (purine metabolism) in Algorimicrobium echini.
